A KEGG organism pathway
Organism: Trichosurus vulpecula (common brushtail) (Eukaryotes > Animals > Mammals > other Metatheria)
Derived from the reference map by orthology, which does not show that the pathway is active here.

[Interactions and regulation (reference wiring, genes placed by orthology)]
NFS1 activates MPST/TST/118857693 [TST].
MPST/TST/118857693 [TST] activates MOCS3.
CTU1 activates CTU2.
NFS1 activates MOCS3.
URM1 activates MOCS3.
MOCS2 binds MOCS3.

[Genes]
MPST (118850467): thiosulfate/3-mercaptopyruvate sulfurtransferase [K01011; EC 2.8.1.1, 2.8.1.2]
TST (118850468): thiosulfate/3-mercaptopyruvate sulfurtransferase [K01011; EC 2.8.1.1, 2.8.1.2]
118857693: thiosulfate/3-mercaptopyruvate sulfurtransferase [K01011; EC 2.8.1.1, 2.8.1.2]
MOCS2 (118834485): molybdopterin synthase catalytic subunit [K03635; EC 2.8.1.12]
NFS1 (118844270): cysteine desulfurase [K04487; EC 2.8.1.7]
MOCS3 (118841698): adenylyltransferase and sulfurtransferase [K11996; EC 2.7.7.80, 2.8.1.11]
URM1 (118844975): ubiquitin related modifier 1 [K12161]
CTU1 (118838968): cytoplasmic tRNA 2-thiolation protein 1 [K14168; EC 2.7.7.-]
CTU2 (118841785): cytoplasmic tRNA 2-thiolation protein 2 [K14169]

This pathway is Sulfur relay system - Trichosurus vulpecula (common brushtail).
KEGG pathway tvp04122
Class: Genetic Information Processing > Folding, sorting and degradation
